Fatty acid biosynthesis in Roseivivax marinus

Class: Lipid metabolism. Proteins placed by automatic annotation (unreviewed entries).

Member: enoyl-[acyl-carrier-protein] reductase (NADH) (EC 1.3.1.9). Genes: ATO8_20919 (W4HD77), ATO8_06896 (W4HMU1), ATO8_00145 (W4HND1)
  a 2,3-saturated acyl-[ACP] + NAD(+) = a (2E)-enoyl-[ACP] + NADH + H(+) [RHEA:10240]
Member: beta-ketoacyl-[acyl-carrier-protein] synthase III (EC 2.3.1.180). Genes: fabH (ATO8_00470, W4HNK9)
  malonyl-[ACP] + acetyl-CoA + H(+) = 3-oxobutanoyl-[ACP] + CO2 + CoA [RHEA:12080]
Member: 3-hydroxyacyl-[acyl-carrier-protein] dehydratase (EC 4.2.1.59). Genes: ATO8_06886 (W4HNN7)
  a (3R)-hydroxyacyl-[ACP] = a (2E)-enoyl-[ACP] + H2O [RHEA:13097]
Member: 3-oxoacyl-[acyl-carrier-protein] reductase (EC 1.1.1.100). Genes: ATO8_01135 (W4HR48)
  a (3R)-hydroxyacyl-[ACP] + NADP(+) = a 3-oxoacyl-[ACP] + NADPH + H(+) [RHEA:17397]
Member: beta-ketoacyl-[acyl-carrier-protein] synthase I (EC 2.3.1.41); beta-ketoacyl-[acyl-carrier-protein] synthase II (EC 2.3.1.179). Genes: ATO8_11304 (W4HKD9)
  a fatty acyl-[ACP] + malonyl-[ACP] + H(+) = a 3-oxoacyl-[ACP] + holo-[ACP] + CO2 [RHEA:22836]
  (9Z)-hexadecenoyl-[ACP] + malonyl-[ACP] + H(+) = 3-oxo-(11Z)-octadecenoyl-[ACP] + holo-[ACP] + CO2 [RHEA:55040]
Other members. Genes: ATO8_15803 (W4HHU6), acpP (ATO8_01130, W4HP56)
